Reactions with no subsystem in Devosia sp. H5989 (part 1 of 2)
Subsystem of KBase model GCF_001185205.1, a genome-scale metabolic model of Devosia sp. H5989. It holds 202 reactions and 213 genes.

1. FACOAL160(ISO), EC 6.2.1.3
   ATP + CoA + fa6 -> PPi + AMP + fa6coa  (cytosol)
   Genes: XM25_RS14540

2. isohexadecanoyl-1-acylglycerol-3-phosphate O-acyltransferase, EC 2.3.1.51
   fa6coa + 1-isohexadecanoyl-sn-glycerol 3-phosphate -> CoA + H+ + 1,2-diisohexadecanoyl-sn-glycerol 3-phosphate  (cytosol)
   Genes: XM25_RS16815 and XM25_RS18065

3. isohexadecanoyl-phosphatidate cytidylyltransferase, EC 2.7.7.41
   CTP + 1,2-diisohexadecanoyl-sn-glycerol 3-phosphate <-> PPi + H+ + CDP-1,2-diisohexadecanoylglycerol  (cytosol)
   Genes: XM25_RS05940

4. isohexadecanoyl-CDPdiacylglycerol:sn-glycerol-3-phosphate 3-phosphatidyltransferase, EC 2.7.8.5
   Glycerol-3-phosphate + CDP-1,2-diisohexadecanoylglycerol <-> CMP + Diisohexadecanoylphosphatidylglycerophosphate  (cytosol)
   Genes: XM25_RS12195

5. isohexadecanoyl-Phosphatidylglycerophosphate phosphohydrolase, EC 3.1.3.27
   H2O + Diisohexadecanoylphosphatidylglycerophosphate -> Phosphate + H+ + Diisohexadecanoylphosphatidylglycerol  (cytosol)
   Genes: XM25_RS07625

6. isohexadecanoyl-cardiolipin synthase
   2 Diisohexadecanoylphosphatidylglycerol <-> Glycerol + Isohexadecanoylcardiolipin (B. subtilis)  (cytosol)
   Genes: XM25_RS11700 and XM25_RS07585

7. stearoyl-cardiolipin synthase
   2 Phosphatidylglycerol dioctadecanoyl <-> Glycerol + Stearoylcardiolipin (B. subtilis)  (cytosol)
   Genes: XM25_RS11700 and XM25_RS07585

8. isoheptadecanoyl-cardiolipin synthase
   2 Diisoheptadecanoylphosphatidylglycerol <-> Glycerol + Isoheptadecanoylcardiolipin (B. subtilis)  (cytosol)
   Genes: XM25_RS07585 and XM25_RS11700

9. anteisoheptadecanoyl-cardiolipin synthase
   2 Dianteisoheptadecanoylphosphatidylglycerol <-> Glycerol + Anteisoheptadecanoylcardiolipin (B. subtilis)  (cytosol)
   Genes: XM25_RS11700 and XM25_RS07585

10. myristoyl-cardiolipin synthase
   2 Phosphatidylglycerol ditetradecanoyl <-> Glycerol + Myristoylcardiolipin (B. subtilis)  (cytosol)
   Genes: XM25_RS11700 and XM25_RS07585

11. isopentadecanoyl-cardiolipin synthase
   2 Diisopentadecanoylphosphatidylglycerol <-> Glycerol + Isopentadecanoylcardiolipin (B. subtilis)  (cytosol)
   Genes: XM25_RS11700 and XM25_RS07585

12. palmitoyl-cardiolipin synthase
   2 Phosphatidylglycerol dihexadecanoyl <-> Glycerol + Palmitoylcardiolipin (B. subtilis)  (cytosol)
   Genes: XM25_RS11700 and XM25_RS07585

13. isotetradecanoyl-cardiolipin synthase
   2 Diisotetradecanoylphosphatidylglycerol <-> Glycerol + Isotetradecanoylcardiolipin (B. subtilis)  (cytosol)
   Genes: XM25_RS11700 and XM25_RS07585

14. anteisopentadecanoyl-cardiolipin synthase
   2 Dianteisopentadecanoylphosphatidylglycerol <-> Glycerol + Anteisopentadecanoylcardiolipin (B. subtilis)  (cytosol)
   Genes: XM25_RS07585 and XM25_RS11700

15. GramNegativeBiomass auto biomass
   35.5403 H2O + 40.1102 ATP + 0.00309647 NAD + 0.00309647 NADP + 0.00309647 CoA + 0.00309647 FAD + 0.00309647 Pyridoxal phosphate + 0.00309647 S-Adenosyl-L-methionine + 0.219088 L-Glutamate + 0.00309647 Heme + 0.00309647 Mn2+ + 0.50987 Glycine + 0.00309647 Zn2+ + 0.427934 L-Alanine + 0.135407 GTP + 0.285438 L-Lysine + 0.200831 L-Aspartate + 0.00309647 GSH + 0.00309647 Sulfate + 0.246697 L-Arginine + 0.0841036 CTP + 0.219088 L-Glutamine + 0.179456 L-Serine + 0.00309647 TPP + 0.00309647 Cu2+ + 0.127801 L-Methionine + 0.0908319 UTP + 0.00309647 Ca2+ + 0.0472019 L-Tryptophan + 0.154519 L-Phenylalanine + 0.120677 L-Tyrosine + 0.0761465 L-Cysteine + 0.00309647 Tetrahydrofolate + 0.00309647 Cl- + 0.375389 L-Leucine + 0.0112768 dATP + 0.00309647 Putrescine + 0.0792636 L-Histidine + 0.184355 L-Proline + 0.200831 L-Asparagine + 0.00309647 Co2+ + 0.352233 L-Valine + 0.211073 L-Threonine + 0.00309647 Calomide + 0.00309647 10-Formyltetrahydrofolate + 0.00309647 K+ + 0.00309647 Riboflavin + 0.0207596 dGTP + 0.00309647 Mg + 0.00309647 Spermidine + 0.241799 L-Isoleucine + 0.00309647 5-Methyltetrahydrofolate + 0.0207596 dCTP + 0.0112768 TTP + 0.00309647 Siroheme + 0.0250106 Bactoprenyl diphosphate + 0.00309647 Fe2+ + 0.00309647 fe3 + 0.00309647 ACP + 0.00309647 2-Demethylmenaquinone 8 + 0.0250106 core oligosaccharide lipid A + 0.00309647 Menaquinone 8 + 0.010648 phosphatidylethanolamine dioctadecanoyl + 0.010648 Phosphatidylglycerol dioctadecanoyl + 0.00309647 Ubiquinone-8 + 0.0250106 Peptidoglycan polymer (n subunits) + 0.010648 Diisoheptadecanoylphosphatidylethanolamine + 0.010648 Dianteisoheptadecanoylphosphatidylethanolamine + 0.010648 Diisoheptadecanoylphosphatidylglycerol + 0.010648 Dianteisoheptadecanoylphosphatidylglycerol + 0.010648 Stearoylcardiolipin (B. subtilis) + 0.010648 Isoheptadecanoylcardiolipin (B. subtilis) + 0.010648 Anteisoheptadecanoylcardiolipin (B. subtilis) + Protein biosynthesis + DNA replication + RNA transcription -> 40 ADP + 39.9969 Phosphate + 0.484591 PPi + 40 H+ + 0.00309647 Dimethylbenzimidazole + 0.00309647 Cobinamide + Biomass + 0.00309647 apo-ACP + 0.0250106 Peptidoglycan polymer (n-1 subunits)  (cytosol)

16. Teichoic acid (glucose substituted) export, EC 3.6.3.40
   Prenol-45n teichoic acid-glucose substituted + Peptidoglycan polymer (n-1 subunits) <-> H+ + Undecaprenylphosphate + glycerol teichoic acid (n=45), linked, glucose substituted  (cytosol)
   Genes: XM25_RS22620

17. Teichoic acid (unsubstituted) export, EC 3.6.3.40
   Prenol-45n teichoic acid + Peptidoglycan polymer (n-1 subunits) <-> H+ + Undecaprenylphosphate + glycerol teichoic acid (n=45), linked, unsubstituted  (cytosol)
   Genes: XM25_RS22620

18. Teichoic acid (D-alanine substituted) export, EC 3.6.3.40
   Prenol-45n teichoic acid-alanine substituted + Peptidoglycan polymer (n-1 subunits) <-> H+ + Undecaprenylphosphate + glycerol teichoic acid (n=45), linked, D-ala substituted  (cytosol)
   Genes: XM25_RS22620

19. Peptidoglycan subunit synthesis
   Undecaprenyl-diphospho-N-acetylmuramoyl--N-acetylglucosamine-L-ala-D-glu-meso-2-6-diaminopimeloyl-D-ala-D-ala + Peptidoglycan polymer (n-1 subunits) <-> Bactoprenyl diphosphate + Peptidoglycan polymer (n subunits)  (cytosol)
   Genes: XM25_RS18345 and XM25_RS11025 and XM25_RS08170 and XM25_RS01965

20. isohexadecanoyl-glycerol-3-phosphate O-acyltransferase, EC 2.3.1.15
   Glycerol-3-phosphate + fa6coa -> CoA + 1-isohexadecanoyl-sn-glycerol 3-phosphate  (cytosol)
   Genes: XM25_RS09175 and XM25_RS05605

21. 14-methyl-pentadecanoyl-ACP:[acyl-carrier-protein] transferase, EC 2.3.1.0
   CoA + 2 H+ + 14-methyl-pentadecanoyl-ACP <-> fa6coa + ACP  (cytosol)
   Genes: XM25_RS04905

22. [Acyl-carrier-protein] acetyltransferase
   CoA + Myristoyl-ACP <-> Myristoyl-CoA + ACP  (cytosol)
   Genes: XM25_RS04905

23. myristoyl-glycerol-3-phosphate O-acyltransferase, EC 2.3.1.15
   Glycerol-3-phosphate + Myristoyl-CoA -> CoA + 1-tetradecanoyl-sn-glycerol 3-phosphate  (cytosol)
   Genes: XM25_RS09175 and XM25_RS05605

24. myristoyl-1-acylglycerol-3-phosphate O-acyltransferase, EC 2.3.1.51
   H+ + Myristoyl-CoA + 1-tetradecanoyl-sn-glycerol 3-phosphate -> CoA + 1,2-ditetradecanoyl-sn-glycerol 3-phosphate  (cytosol)
   Genes: XM25_RS16815 and XM25_RS18065

25. stearyl-ACP:[acyl-carrier-protein] transferase, EC 2.3.1.3
   CoA + H+ + Octodecanoyl-ACP <-> strcoa + ACP  (cytosol)
   Genes: XM25_RS04905

26. stearoyl-1-acylglycerol-3-phosphate O-acyltransferase, EC 2.3.1.51
   H+ + strcoa + 1-octadecanoyl-sn-glycerol 3-phosphate -> CoA + 1,2-dioctadecanoyl-sn-glycerol 3-phosphate  (cytosol)
   Genes: XM25_RS16815 and XM25_RS18065

27. 13-methyl-tetra-decanoyl-ACP:[acyl-carrier-protein] transferase, EC 2.3.1.0
   CoA + 2 H+ + 13-methyl-tetra-decanoyl-ACP <-> fa3coa + ACP  (cytosol)
   Genes: XM25_RS04905

28. isopentadecanoyl-glycerol-3-phosphate O-acyltransferase, EC 2.3.1.15
   Glycerol-3-phosphate + fa3coa -> CoA + 1-isopentadecanoyl-sn-glycerol 3-phosphate  (cytosol)
   Genes: XM25_RS09175 and XM25_RS05605

29. isopentadecanoyl-1-acylglycerol-3-phosphate O-acyltransferase, EC 2.3.1.51
   fa3coa + 1-isopentadecanoyl-sn-glycerol 3-phosphate -> CoA + H+ + 1,2-diisopentadecanoyl-sn-glycerol 3-phosphate  (cytosol)
   Genes: XM25_RS16815 and XM25_RS18065

30. isopentadecanoyl-phosphatidate cytidylyltransferase, EC 2.7.7.41
   CTP + 1,2-diisopentadecanoyl-sn-glycerol 3-phosphate <-> PPi + H+ + CDP-1,2-diisopentadecanoylglycerol  (cytosol)
   Genes: XM25_RS05940

31. isopentadecanoyl-CDPdiacylglycerol:sn-glycerol-3-phosphate 3-phosphatidyltransferase, EC 2.7.8.5
   Glycerol-3-phosphate + CDP-1,2-diisopentadecanoylglycerol <-> CMP + Diisopentadecanoylphosphatidylglycerophosphate  (cytosol)
   Genes: XM25_RS12195

32. isopentadecanoyl-Phosphatidylglycerophosphate phosphohydrolase, EC 3.1.3.27
   H2O + Diisopentadecanoylphosphatidylglycerophosphate -> Phosphate + H+ + Diisopentadecanoylphosphatidylglycerol  (cytosol)
   Genes: XM25_RS07625

33. 2-methylbutanoyl-CoA:[acyl-carrier-protein] transferase, EC 2.3.1.0
   2-Methylbutyryl-CoA + ACP <-> CoA + H+ + 2-methylbutyryl-ACP  (cytosol)
   Genes: XM25_RS04905

34. 4-methyl-3-oxo-hexanoyl-ACP:malonyl-[acyl-carrier-protein] C-acyltransferase (decarboxylating), EC 2.3.1.0
   Malonyl-acyl-carrierprotein- + 2-methylbutyryl-ACP -> CO2 + ACP + 4-methyl-3-oxo-hexanoyl-ACP  (cytosol)
   Genes: XM25_RS05610 and XM25_RS10205 and XM25_RS04920

35. 2-methylpropionyl-CoA:[acyl-carrier-protein] transferase, EC 2.3.1.0
   Isobutyryl-CoA + ACP <-> CoA + H+ + isobutyryl-ACP  (cytosol)
   Genes: XM25_RS04905

36. 2-methylpropionyl-ACP:malonyl-[acyl-carrier-protein] C-acyltransferase (decarboxylating), EC 2.3.1.0
   Malonyl-acyl-carrierprotein- + isobutyryl-ACP -> CO2 + ACP + 4-methyl-3-oxo-pentanoyl-ACP  (cytosol)
   Genes: XM25_RS04920 and XM25_RS10205 and XM25_RS05610

37. 14-methyl-hexa-decanoyl-ACP:[acyl-carrier-protein] transferase, EC 2.3.1.0
   CoA + 2 H+ + 14-methyl-hexa-decanoyl-ACP <-> fa12coa + ACP  (cytosol)
   Genes: XM25_RS04905

38. anteisoheptadecanoyl-1-acylglycerol-3-phosphate O-acyltransferase, EC 2.3.1.51
   fa12coa + 1-anteisoheptadecanoyl-sn-glycerol 3-phosphate -> CoA + H+ + 1,2-dianteisoheptadecanoyl-sn-glycerol 3-phosphate  (cytosol)
   Genes: XM25_RS16815 and XM25_RS18065

39. anteisoheptadecanoyl-phosphatidate cytidylyltransferase, EC 2.7.7.41
   CTP + 1,2-dianteisoheptadecanoyl-sn-glycerol 3-phosphate <-> PPi + H+ + CDP-1,2-dianteisoheptadecanoylglycerol  (cytosol)
   Genes: XM25_RS05940

40. anteisoheptadecanoyl-CDPdiacylglycerol:sn-glycerol-3-phosphate 3-phosphatidyltransferase, EC 2.7.8.5
   Glycerol-3-phosphate + CDP-1,2-dianteisoheptadecanoylglycerol <-> CMP + Dianteisoheptadecanoylphosphatidylglycerophosphate  (cytosol)
   Genes: XM25_RS12195

41. anteisoheptadecanoyl-Phosphatidylglycerophosphate phosphohydrolase, EC 3.1.3.27
   H2O + Dianteisoheptadecanoylphosphatidylglycerophosphate -> Phosphate + H+ + Dianteisoheptadecanoylphosphatidylglycerol  (cytosol)
   Genes: XM25_RS07625

42. anteisoheptadecanoyl-CDPdiacylglycerol-serine O-phosphatidyltransferase, EC 2.7.8.8
   L-Serine + CDP-1,2-dianteisoheptadecanoylglycerol -> CMP + 2 H+ + Dianteisoheptadecanoylphosphatidylserine  (cytosol)

43. anteisoheptadecanoyl-phosphatidylserine decarboxylase, EC 4.1.1.65
   2 H+ + Dianteisoheptadecanoylphosphatidylserine -> CO2 + Dianteisoheptadecanoylphosphatidylethanolamine  (cytosol)

44. anteisoheptadecanoyl-glycerol-3-phosphate O-acyltransferase, EC 2.3.1.15
   Glycerol-3-phosphate + fa12coa -> CoA + 1-anteisoheptadecanoyl-sn-glycerol 3-phosphate  (cytosol)
   Genes: XM25_RS09175 and XM25_RS05605

45. 12-methyl-tetra-decanoyl-ACP:[acyl-carrier-protein] transferase, EC 2.3.1.0
   CoA + 2 H+ + 12-methyl-tetra-decanoyl-ACP <-> fa4coa + ACP  (cytosol)
   Genes: XM25_RS04905

46. anteisopentadecanoyl-glycerol-3-phosphate O-acyltransferase, EC 2.3.1.15
   Glycerol-3-phosphate + fa4coa -> CoA + 1-anteisopentadecanoyl-sn-glycerol 3-phosphate  (cytosol)
   Genes: XM25_RS09175 and XM25_RS05605

47. anteisopentadecanoyl-1-acylglycerol-3-phosphate O-acyltransferase, EC 2.3.1.51
   fa4coa + 1-anteisopentadecanoyl-sn-glycerol 3-phosphate -> CoA + H+ + 1,2-dianteisopentadecanoyl-sn-glycerol 3-phosphate  (cytosol)
   Genes: XM25_RS16815 and XM25_RS18065

48. anteisopentadecanoyl-phosphatidate cytidylyltransferase, EC 2.7.7.41
   CTP + 1,2-dianteisopentadecanoyl-sn-glycerol 3-phosphate <-> PPi + H+ + CDP-1,2-dianteisopentadecanoylglycerol  (cytosol)
   Genes: XM25_RS05940

49. anteisopentadecanoyl-CDPdiacylglycerol:sn-glycerol-3-phosphate 3-phosphatidyltransferase, EC 2.7.8.5
   Glycerol-3-phosphate + CDP-1,2-dianteisopentadecanoylglycerol <-> CMP + Dianteisopentadecanoylphosphatidylglycerophosphate  (cytosol)
   Genes: XM25_RS12195

50. anteisopentadecanoyl-Phosphatidylglycerophosphate phosphohydrolase, EC 3.1.3.27
   H2O + Dianteisopentadecanoylphosphatidylglycerophosphate -> Phosphate + H+ + Dianteisopentadecanoylphosphatidylglycerol  (cytosol)
   Genes: XM25_RS07625

51. 12-methyl-tridecanoyl-ACP:[acyl-carrier-protein] transferase, EC 2.3.1.0
   CoA + 2 H+ + 12-methyl-tridecanoyl-ACP <-> fa1coa + ACP  (cytosol)
   Genes: XM25_RS04905

52. isotetradecanoyl-1-acylglycerol-3-phosphate O-acyltransferase, EC 2.3.1.51
   fa1coa + 1-isotetradecanoyl-sn-glycerol 3-phosphate -> CoA + H+ + 1,2-diisotetradecanoyl-sn-glycerol 3-phosphate  (cytosol)
   Genes: XM25_RS16815 and XM25_RS18065

53. isotetradecanoyl-phosphatidate cytidylyltransferase, EC 2.7.7.41
   CTP + 1,2-diisotetradecanoyl-sn-glycerol 3-phosphate <-> PPi + H+ + CDP-1,2-diisotetradecanoylglycerol  (cytosol)
   Genes: XM25_RS05940

54. isotetradecanoyl-CDPdiacylglycerol:sn-glycerol-3-phosphate 3-phosphatidyltransferase, EC 2.7.8.5
   Glycerol-3-phosphate + CDP-1,2-diisotetradecanoylglycerol <-> CMP + Diisotetradecanoylphosphatidylglycerophosphate  (cytosol)
   Genes: XM25_RS12195

55. isotetradecanoyl-Phosphatidylglycerophosphate phosphohydrolase, EC 3.1.3.27
   H2O + Diisotetradecanoylphosphatidylglycerophosphate -> Phosphate + H+ + Diisotetradecanoylphosphatidylglycerol  (cytosol)
   Genes: XM25_RS07625

56. isotetradecanoyl-glycerol-3-phosphate O-acyltransferase, EC 2.3.1.15
   Glycerol-3-phosphate + fa1coa -> CoA + 1-isotetradecanoyl-sn-glycerol 3-phosphate  (cytosol)
   Genes: XM25_RS09175 and XM25_RS05605

57. 15-methyl-hexa-decanoyl-ACP:[acyl-carrier-protein] transferase, EC 2.3.1.0
   CoA + 2 H+ + 15-methyl-hexa-decanoyl-ACP <-> fa11coa + ACP  (cytosol)
   Genes: XM25_RS04905

58. isoheptadecanoyl-glycerol-3-phosphate O-acyltransferase, EC 2.3.1.15
   Glycerol-3-phosphate + fa11coa -> CoA + 1-isoheptadecanoyl-sn-glycerol 3-phosphate  (cytosol)
   Genes: XM25_RS09175 and XM25_RS05605

59. isoheptadecanoyl-1-acylglycerol-3-phosphate O-acyltransferase, EC 2.3.1.51
   fa11coa + 1-isoheptadecanoyl-sn-glycerol 3-phosphate -> CoA + H+ + 1,2-diisoheptadecanoyl-sn-glycerol 3-phosphate  (cytosol)
   Genes: XM25_RS16815 and XM25_RS18065

60. isoheptadecanoyl-phosphatidate cytidylyltransferase, EC 2.7.7.41
   CTP + 1,2-diisoheptadecanoyl-sn-glycerol 3-phosphate <-> PPi + H+ + CDP-1,2-diisoheptadecanoylglycerol  (cytosol)
   Genes: XM25_RS05940

61. isoheptadecanoyl-CDPdiacylglycerol:sn-glycerol-3-phosphate 3-phosphatidyltransferase, EC 2.7.8.5
   Glycerol-3-phosphate + CDP-1,2-diisoheptadecanoylglycerol <-> CMP + Diisoheptadecanoylphosphatidylglycerophosphate  (cytosol)
   Genes: XM25_RS12195

62. isoheptadecanoyl-Phosphatidylglycerophosphate phosphohydrolase, EC 3.1.3.27
   H2O + Diisoheptadecanoylphosphatidylglycerophosphate -> Phosphate + H+ + Diisoheptadecanoylphosphatidylglycerol  (cytosol)
   Genes: XM25_RS07625

63. isoheptadecanoyl-CDPdiacylglycerol-serine O-phosphatidyltransferase, EC 2.7.8.8
   L-Serine + CDP-1,2-diisoheptadecanoylglycerol -> CMP + 2 H+ + Diisoheptadecanoylphosphatidylserine  (cytosol)

64. isoheptadecanoyl-phosphatidylserine decarboxylase, EC 4.1.1.65
   2 H+ + Diisoheptadecanoylphosphatidylserine -> CO2 + Diisoheptadecanoylphosphatidylethanolamine  (cytosol)

65. 3-methylbutanoyl-CoA:[acyl-carrier-protein] transferase, EC 2.3.1.0
   Isovaleryl-CoA + ACP <-> CoA + H+ + isovaleryl-ACP  (cytosol)
   Genes: XM25_RS04905

66. 3-methylbutanoyl-ACP:malonyl-[acyl-carrier-protein] C-acyltransferase (decarboxylating), EC 2.3.1.0
   Malonyl-acyl-carrierprotein- + isovaleryl-ACP -> CO2 + ACP + 5-methyl-3-oxo-hexanoyl-ACP  (cytosol)
   Genes: XM25_RS05610 and XM25_RS10205 and XM25_RS04920

67. 5-methyl-3-oxo-hexanoyl-ACP:NADP+ oxidoreductase, EC 1.1.1.0
   NADPH + H+ + 5-methyl-3-oxo-hexanoyl-ACP <-> NADP + 5-methyl-3-hydroxy-hexanoyl-ACP  (cytosol)
   Genes: XM25_RS03505 and XM25_RS08535 and XM25_RS22235 and XM25_RS05235 and XM25_RS06595 and XM25_RS20370 and XM25_RS07090 and XM25_RS00225 and XM25_RS12510 and XM25_RS07010 and XM25_RS05245 and XM25_RS13625 and XM25_RS05205 and XM25_RS21965 and XM25_RS00080 and XM25_RS00175 and XM25_RS04910 and XM25_RS03510 and XM25_RS21245 and XM25_RS11290 and XM25_RS05135

68. 5-methyl-3-hydroxy-hexanoyl-ACP hydro-lyase, EC 4.2.1.0
   5-methyl-3-hydroxy-hexanoyl-ACP -> H2O + 5-methyl-trans-hex-2-enoyl-ACP  (cytosol)

69. 5-methyl-trans-hex-2-enoyl-ACP:NAD+ oxidoreductase (A-specific), EC 1.3.1.0
   NADH + H+ + 5-methyl-trans-hex-2-enoyl-ACP -> NAD + 5-methyl-hexanoyl-ACP  (cytosol)
   Genes: XM25_RS01715

70. 5-methyl-hexanoyl-ACP:malonyl-[acyl-carrier-protein] C-acyltransferase (decarboxylating), EC 2.3.1.0
   Malonyl-acyl-carrierprotein- + 5-methyl-hexanoyl-ACP -> CO2 + ACP + 7-methyl-3-oxo-octanoyl-ACP  (cytosol)
   Genes: XM25_RS04920 and XM25_RS10205 and XM25_RS05610

71. 7-methyl-3-oxo-octanoyl-ACP:NADP+ oxidoreductase, EC 1.1.1.0
   NADPH + H+ + 7-methyl-3-oxo-octanoyl-ACP <-> NADP + 7-methyl-3-hydroxy-octanoyl-ACP  (cytosol)
   Genes: XM25_RS03505 and XM25_RS08535 and XM25_RS22235 and XM25_RS05235 and XM25_RS06595 and XM25_RS20370 and XM25_RS07090 and XM25_RS00225 and XM25_RS12510 and XM25_RS07010 and XM25_RS05245 and XM25_RS13625 and XM25_RS05205 and XM25_RS21965 and XM25_RS00080 and XM25_RS00175 and XM25_RS04910 and XM25_RS03510 and XM25_RS21245 and XM25_RS11290 and XM25_RS05135

72. 7-methyl-3-hydroxy-octanoyl-ACP hydro-lyase, EC 4.2.1.0
   7-methyl-3-hydroxy-octanoyl-ACP -> H2O + 7-methyl-trans-oct-2-enoyl-ACP  (cytosol)

73. 7-methyl-trans-oct-2-enoyl-ACP:NAD+ oxidoreductase (A-specific), EC 1.3.1.0
   NADH + H+ + 7-methyl-trans-oct-2-enoyl-ACP -> NAD + 7-methyl-octanoyl-ACP  (cytosol)
   Genes: XM25_RS01715

74. 7-methyl-octanoyl-ACP:malonyl-[acyl-carrier-protein] C-acyltransferase (decarboxylating), EC 2.3.1.0
   Malonyl-acyl-carrierprotein- + 7-methyl-octanoyl-ACP -> CO2 + ACP + 9-methyl-3-oxo-decanoyl-ACP  (cytosol)
   Genes: XM25_RS05610 and XM25_RS10205 and XM25_RS04920

75. 9-methyl-3-oxo-decanoyl-ACP:NADP+ oxidoreductase, EC 1.1.1.0
   NADPH + H+ + 9-methyl-3-oxo-decanoyl-ACP <-> NADP + 9-methyl-3-hydroxy-decanoyl-ACP  (cytosol)
   Genes: XM25_RS03505 and XM25_RS08535 and XM25_RS22235 and XM25_RS05235 and XM25_RS06595 and XM25_RS20370 and XM25_RS07090 and XM25_RS00225 and XM25_RS12510 and XM25_RS07010 and XM25_RS05245 and XM25_RS13625 and XM25_RS05205 and XM25_RS21965 and XM25_RS00080 and XM25_RS00175 and XM25_RS04910 and XM25_RS03510 and XM25_RS21245 and XM25_RS11290 and XM25_RS05135

76. 9-methyl-3-hydroxy-decanoyl-ACP hydro-lyase, EC 4.2.1.0
   9-methyl-3-hydroxy-decanoyl-ACP -> H2O + 9-methyl-trans-dec-2-enoyl-ACP  (cytosol)

77. 9-methyl-trans-dec-2-enoyl-ACP:NAD+ oxidoreductase (A-specific), EC 1.3.1.0
   NADH + H+ + 9-methyl-trans-dec-2-enoyl-ACP -> NAD + 9-methyl-decanoyl-ACP  (cytosol)
   Genes: XM25_RS01715

78. 9-methyl-decanoyl-ACP:malonyl-[acyl-carrier-protein] C-acyltransferase (decarboxylating), EC 2.3.1.0
   Malonyl-acyl-carrierprotein- + 9-methyl-decanoyl-ACP -> CO2 + ACP + 11-methyl-3-oxo-dodecanoyl-ACP  (cytosol)
   Genes: XM25_RS05610 and XM25_RS10205 and XM25_RS04920

79. 11-methyl-3-oxo-dodecanoyl-ACP:NADP+ oxidoreductase, EC 1.1.1.0
   NADPH + H+ + 11-methyl-3-oxo-dodecanoyl-ACP <-> NADP + 11-methyl-3-hydroxy-dodecanoyl-ACP  (cytosol)
   Genes: XM25_RS03505 and XM25_RS08535 and XM25_RS22235 and XM25_RS05235 and XM25_RS06595 and XM25_RS20370 and XM25_RS07090 and XM25_RS00225 and XM25_RS12510 and XM25_RS07010 and XM25_RS05245 and XM25_RS13625 and XM25_RS05205 and XM25_RS21965 and XM25_RS00080 and XM25_RS00175 and XM25_RS04910 and XM25_RS03510 and XM25_RS21245 and XM25_RS11290 and XM25_RS05135

80. 11-methyl-3-hydroxy-dodecanoyl-ACP hydro-lyase, EC 4.2.1.0
   11-methyl-3-hydroxy-dodecanoyl-ACP -> H2O + 11-methyl-trans-dodec-2-enoyl-ACP  (cytosol)

81. 11-methyl-trans-dodec-2-enoyl-ACP:NAD+ oxidoreductase (A-specific), EC 1.3.1.0
   NADH + H+ + 11-methyl-trans-dodec-2-enoyl-ACP -> NAD + 11-methyl-dodecanoyl-ACP  (cytosol)
   Genes: XM25_RS01715

82. 11-methyl-dodecanoyl-ACP:malonyl-[acyl-carrier-protein] C-acyltransferase (decarboxylating), EC 2.3.1.0
   Malonyl-acyl-carrierprotein- + 11-methyl-dodecanoyl-ACP -> CO2 + ACP + 13-methyl-3-oxo-tetra-decanoyl-ACP  (cytosol)
   Genes: XM25_RS05610 and XM25_RS10205 and XM25_RS04920

83. 13-methyl-3-oxo-tetra-decanoyl-ACP:NADP+ oxidoreductase, EC 1.1.1.0
   NADPH + H+ + 13-methyl-3-oxo-tetra-decanoyl-ACP <-> NADP + 13-methyl-3-hydroxy-tetra-decanoyl-ACP  (cytosol)
   Genes: XM25_RS03505 and XM25_RS08535 and XM25_RS22235 and XM25_RS05235 and XM25_RS06595 and XM25_RS20370 and XM25_RS07090 and XM25_RS00225 and XM25_RS12510 and XM25_RS07010 and XM25_RS05245 and XM25_RS13625 and XM25_RS05205 and XM25_RS21965 and XM25_RS00080 and XM25_RS00175 and XM25_RS04910 and XM25_RS03510 and XM25_RS21245 and XM25_RS11290 and XM25_RS05135

84. 13-methyl-3-hydroxy-tetra-decanoyl-ACP hydro-lyase, EC 4.2.1.0
   13-methyl-3-hydroxy-tetra-decanoyl-ACP -> H2O + 13-methyl-trans-tetra-dec-2-enoyl-ACP  (cytosol)

85. 13-methyl-trans-tetra-dec-2-enoyl-ACP:NAD+ oxidoreductase (A-specific), EC 1.3.1.0
   NADH + H+ + 13-methyl-trans-tetra-dec-2-enoyl-ACP -> NAD + 13-methyl-tetra-decanoyl-ACP  (cytosol)
   Genes: XM25_RS01715

86. 13-methyl-tetra-decanoyl-ACP:malonyl-[acyl-carrier-protein] C-acyltransferase (decarboxylating), EC 2.3.1.0
   Malonyl-acyl-carrierprotein- + 13-methyl-tetra-decanoyl-ACP -> CO2 + ACP + 15-methyl-3-oxo-hexa-decanoyl-ACP  (cytosol)
   Genes: XM25_RS04920 and XM25_RS10205 and XM25_RS05610

87. 15-methyl-3-oxo-hexa-decanoyl-ACP:NADP+ oxidoreductase, EC 1.1.1.0
   NADPH + H+ + 15-methyl-3-oxo-hexa-decanoyl-ACP <-> NADP + 15-methyl-3-hydroxy-hexa-decanoyl-ACP  (cytosol)
   Genes: XM25_RS03505 and XM25_RS08535 and XM25_RS22235 and XM25_RS05235 and XM25_RS06595 and XM25_RS20370 and XM25_RS07090 and XM25_RS00225 and XM25_RS12510 and XM25_RS07010 and XM25_RS05245 and XM25_RS13625 and XM25_RS05205 and XM25_RS21965 and XM25_RS00080 and XM25_RS00175 and XM25_RS04910 and XM25_RS03510 and XM25_RS21245 and XM25_RS11290 and XM25_RS05135

88. 15-methyl-3-hydroxy-hexa-decanoyl-ACP hydro-lyase, EC 4.2.1.0
   15-methyl-3-hydroxy-hexa-decanoyl-ACP -> H2O + 15-methyl-trans-hexa-dec-2-enoyl-ACP  (cytosol)

89. 15-methyl-trans-hexa-dec-2-enoyl-ACP:NAD+ oxidoreductase (A-specific), EC 1.3.1.0
   NADH + H+ + 15-methyl-trans-hexa-dec-2-enoyl-ACP -> NAD + 15-methyl-hexa-decanoyl-ACP  (cytosol)
   Genes: XM25_RS01715

90. 4-methyl-3-oxo-pentanoyl-ACP:NADP+ oxidoreductase, EC 1.1.1.0
   NADPH + H+ + 4-methyl-3-oxo-pentanoyl-ACP <-> NADP + 4-methyl-3-hydroxy-pentanoyl-ACP  (cytosol)
   Genes: XM25_RS03505 and XM25_RS08535 and XM25_RS22235 and XM25_RS05235 and XM25_RS06595 and XM25_RS20370 and XM25_RS07090 and XM25_RS00225 and XM25_RS12510 and XM25_RS07010 and XM25_RS05245 and XM25_RS13625 and XM25_RS05205 and XM25_RS21965 and XM25_RS00080 and XM25_RS00175 and XM25_RS04910 and XM25_RS03510 and XM25_RS21245 and XM25_RS11290 and XM25_RS05135

91. 4-methyl-3-oxo-hexanoyl-ACP:NADP+ oxidoreductase, EC 1.1.1.0
   NADPH + H+ + 4-methyl-3-oxo-hexanoyl-ACP <-> NADP + 4-methyl-3-hydroxy-hexanoyl-ACP  (cytosol)
   Genes: XM25_RS03505 and XM25_RS08535 and XM25_RS22235 and XM25_RS05235 and XM25_RS06595 and XM25_RS20370 and XM25_RS07090 and XM25_RS00225 and XM25_RS12510 and XM25_RS07010 and XM25_RS05245 and XM25_RS13625 and XM25_RS05205 and XM25_RS21965 and XM25_RS00080 and XM25_RS00175 and XM25_RS04910 and XM25_RS03510 and XM25_RS21245 and XM25_RS11290 and XM25_RS05135

92. 4-methyl-3-hydroxy-hexanoyl-ACP hydro-lyase, EC 4.2.1.0
   4-methyl-3-hydroxy-hexanoyl-ACP -> H2O + 4-methyl-trans-hex-2-enoyl-ACP  (cytosol)

93. 4-methyl-trans-hex-2-enoyl-ACP:NAD+ oxidoreductase (A-specific), EC 1.3.1.0
   NADH + H+ + 4-methyl-trans-hex-2-enoyl-ACP -> NAD + 4-methyl-hexanoyl-ACP  (cytosol)
   Genes: XM25_RS01715

94. 4-methyl-hexanoyl-ACP:malonyl-[acyl-carrier-protein] C-acyltransferase (decarboxylating), EC 2.3.1.0
   Malonyl-acyl-carrierprotein- + 4-methyl-hexanoyl-ACP -> CO2 + ACP + 6-methyl-3-oxo-octanoyl-ACP  (cytosol)
   Genes: XM25_RS04920 and XM25_RS10205 and XM25_RS05610

95. 6-methyl-3-oxo-octanoyl-ACP:NADP+ oxidoreductase, EC 1.1.1.0
   NADPH + H+ + 6-methyl-3-oxo-octanoyl-ACP <-> NADP + 6-methyl-3-hydroxy-octanoyl-ACP  (cytosol)
   Genes: XM25_RS03505 and XM25_RS08535 and XM25_RS22235 and XM25_RS05235 and XM25_RS06595 and XM25_RS20370 and XM25_RS07090 and XM25_RS00225 and XM25_RS12510 and XM25_RS07010 and XM25_RS05245 and XM25_RS13625 and XM25_RS05205 and XM25_RS21965 and XM25_RS00080 and XM25_RS00175 and XM25_RS04910 and XM25_RS03510 and XM25_RS21245 and XM25_RS11290 and XM25_RS05135